Riboflavin/FAD biosynthesis in Hydrogenovibrio crunogenus SP-41

Genome GCF_004786015.1 (Gammaproteobacteria); 8 of 12 orthologous groups present.

- ribA, GTP cyclohydrolase II (COG0807; EC 3.5.4.25): GHNINEIG_RS07325 (WP_135796044.1, 372 aa)
  GTP + 4 H2O = 2,5-diamino-6-hydroxy-4-(5-phosphoribosylamino)-pyrimidine + formate + 2 phosphate + 3 H(+)
- ArfB, 2-amino-5-formylamino-6-ribosylaminopyrimidin-4-one 5'-monophosphate deformylase (COG1402; EC 3.5.1.102): GHNINEIG_RS09450 (WP_135796422.1, 255 aa)
  2-amino-5-formylamino-6-(5-phospho-D-ribosylamino)pyrimidin-4(3H)-one + H2O = 2,5-diamino-6-(1-D-ribosylamino)pyrimidin-4(3H)-one 5'-phosphate + formate + H(+)
- RibD1, Diaminohydroxyphosphoribosylaminopyrimidine deaminase (COG0117; EC 3.5.4.26): GHNINEIG_RS07335 (WP_135796046.1, 391 aa)
  2,5-diamino-6-hydroxy-4-(5-phosphoribosylamino)-pyrimidine + H2O + H(+) = 5-amino-6-(5-phospho-D-ribosylamino)uracil + NH4(+)
- RibD2, 5-amino-6-(5-phosphoribosylamino)uracil reductase (COG1985; EC 1.1.1.193): GHNINEIG_RS07335 (WP_135796046.1, 391 aa)
  5-amino-6-(5-phospho-D-ribitylamino)uracil + NADP(+) = 5-amino-6-(5-phospho-D-ribosylamino)uracil + NADPH + H(+)
- RibB, 3,4-dihydroxy-2-butanone 4-phosphate synthase (COG0108; EC 4.1.99.12): GHNINEIG_RS07325 (WP_135796044.1, 372 aa)
  D-ribulose 5-phosphate = (2S)-2-hydroxy-3-oxobutyl phosphate + formate + H(+)
- RibE, 6,7-dimethyl-8-ribityllumazine synthase (COG0054; EC 2.5.1.78): GHNINEIG_RS07320 (WP_135796043.1, 153 aa)
  (2S)-2-hydroxy-3-oxobutyl phosphate + 5-amino-6-(D-ribitylamino)uracil = 6,7-dimethyl-8-(1-D-ribityl)lumazine + phosphate + 2 H2O + H(+)
- RibC, Riboflavin synthase (COG0307; EC 2.5.1.9): GHNINEIG_RS07330 (WP_135796045.1, 221 aa)
  2 6,7-dimethyl-8-(1-D-ribityl)lumazine + H(+) = 5-amino-6-(D-ribitylamino)uracil + riboflavin
- RibF1, FAD synthase (COG0196; EC 2.7.7.2): GHNINEIG_RS02585 (WP_135795200.1, 321 aa)
  FMN + ATP + H(+) = FAD + diphosphate
Not found in this genome: gch3 (COG2429), RibCA (COG1731), RifK (COG1339), RibL (COG0615)
